Prostaglandin biosynthesis in Pangasianodon hypophthalmus

Class: Lipid metabolism. Proteins placed by automatic annotation (unreviewed entries).

Member: prostaglandin-E synthase (EC 5.3.99.3). Genes: PHYPO_G00229130 (A0A5N5NIU4)
  prostaglandin H2 = prostaglandin E2 [RHEA:12893]
  prostaglandin H2 = (12S)-hydroxy-(5Z,8E,10E)-heptadecatrienoate + malonaldehyde [RHEA:48644]
Member. Genes: PHYPO_G00140130 (A0A5N5KD73), PHYPO_G00091270 (A0A5N5LA77)
  (9Z,12Z)-octadecadienoate + AH2 + O2 = (9R)-hydroxy-(10E,12Z)-octadecadienoate + A + H2O [RHEA:75447]
  (9Z,12Z)-octadecadienoate + AH2 + O2 = (9S)-hydroxy-(10E,12Z)-octadecadienoate + A + H2O [RHEA:75459]
  (9Z,12Z)-octadecadienoate + AH2 + O2 = (13S)-hydroxy-(9Z,11E)-octadecadienoate + A + H2O [RHEA:75451]
  (9Z,12Z)-octadecadienoate + AH2 + O2 = (13R)-hydroxy-(9Z,11E)-octadecadienoate + A + H2O [RHEA:75455]
Member. Genes: PHYPO_G00055160 (A0A5N5M8C0)
  (9Z,12Z)-octadecadienoate + AH2 + O2 = (9S)-hydroxy-(10E,12Z)-octadecadienoate + A + H2O [RHEA:75459]
  (9Z,12Z)-octadecadienoate + AH2 + O2 = (9R)-hydroxy-(10E,12Z)-octadecadienoate + A + H2O [RHEA:75447]
  (9Z,12Z)-octadecadienoate + AH2 + O2 = (13S)-hydroxy-(9Z,11E)-octadecadienoate + A + H2O [RHEA:75451]
  (9Z,12Z)-octadecadienoate + AH2 + O2 = (13R)-hydroxy-(9Z,11E)-octadecadienoate + A + H2O [RHEA:75455]
